Glyoxylate and dicarboxylate metabolism in unclassified Lachnospiraceae (metagenomic species pangenome msp_1777)
Subsystem of Gut microbiome atlas model msp_1777, a genome-scale metabolic model of unclassified Lachnospiraceae (metagenomic species pangenome msp_1777). It holds 10 reactions.
The model file names no subsystems; reactions are grouped by the subsystem or pathway that their identifiers have in BiGG, VMH, KEGG or MetaCyc, so a group may be only a fragment of its pathway.

reaction | equation | compartment | EC | gene rule | PMID
4-Hydroxy-2-oxoglutarate glyoxylate-lyase | 4-Hydroxy-2-oxoglutarate → Pyruvate + Glyoxalate | cytosol | 4.1.3.16, 4.1.1.3, 4.1.2.14 | - | -
Glycolate:NADP+ oxidoreductase | NADPH + Glyoxalate + H+ → NADP + Glycolate | cytosol | 1.1.1.79, 1.1.1.26 | - | -
(S)-2-Hydroxy-acid:oxygen 2-oxidoreductase | O2 + Glycolate → H2O2 + Glyoxalate | cytosol | 1.1.3.15 | - | -
Glycolate:NAD+ oxidoreductase | NADH + Glyoxalate + H+ → NAD + Glycolate | cytosol | 1.1.1.26, 1.1.1.29 | - | -
Formate:NAD+ oxidoreductase | NAD + Formate → NADH + CO2 | cytosol | 1.2.1.2 | - | -
2-Phosphoglycolate phosphohydrolase | H2O + 2-Phosphoglycolate → Phosphate + H+ + Glycolate | cytosol | 3.1.3.18 | - | -
Glycol:NAD+ oxidoreductase | NAD + 1,2-Ethanediol ⇌ NADH + H+ + Glycolaldehyde | cytosol | 1.1.1.77 | - | -
glycolaldehyde:NAD+ oxidoreductase | H2O + NAD + Glycolaldehyde → NADH + 2 H+ + Glycolate | cytosol | 1.2.1.21 | - | -
(R)-3-Hydroxybutanoyl-CoA:NADP+ oxidoreductase | NADPH + H+ + Acetoacetyl-CoA → NADP + (R)-3-Hydroxybutanoyl-CoA | cytosol | 1.1.1.36 | - | -
L-Glutamate:ferredoxin oxidoreductase (transaminating) | 2-Oxoglutarate + L-Glutamine + 2 H+ + 2 Reducedferredoxin → 2 L-Glutamate + 2 Oxidizedferredoxin | cytosol | 1.4.7.1 | - | -